Ascorbate and aldarate metabolism in Nocardia asiatica NBRC 100129
Subsystem of 1206721.4 (emmamglass/ProbioticsAndWomensHealth), a genome-scale metabolic model of Nocardia asiatica NBRC 100129. It holds 10 reactions and 15 genes.
The model file names no subsystems; reactions are grouped by the subsystem or pathway that their identifiers have in BiGG, VMH, KEGG or MetaCyc, so a group may be only a fragment of its pathway.
Gene identifiers with a prefix, such as chit:FW415_18370, appear to be sequence matches in KEGG and can belong to other species.

- L-Ascorbate 6-phosphate + H2O <=> 3-keto-L-gulonate-6-phosphate in the cytosol. L-ascorbate 6-phosphate lactonase (EC 3.1.1.-), encoded by chit:FW415_18370.
- L-Gulonolactone + H2O <=> Gulonate + H+ in the cytosol. L-Gulono-1,4-lactone lactonohydrolase (EC 3.1.1.17, 3.1.1.25), encoded by psl:Psta_4204 or ncy:NOCYR_4197 or rub:GBA63_02210 or salj:SMD11_0990 or hfr:G5S34_14865.
- Glucurone + 2 H2O + NAD <=> D-Glucarate + NADH + 3 H+ in the cytosol. D-Glucuronolactone:NAD+ oxidoreductase (EC 1.2.1.3), encoded by sld:T261_0279 or noz:DMB37_00275 or noz:DMB37_26655 or noz:DMB37_19735.
- D-Glucarate <=> 5-Dehydro-4-deoxy-D-glucarate + H2O in the cytosol. D-Glucarate hydro-lyase (EC 4.2.1.40), encoded by nfa:NFA_35070.
- 5-Dehydro-4-deoxy-D-glucarate + H+ => H2O + CO2 + 2,5-Dioxopentanoate in the cytosol. 5-Dehydro-4-deoxy-D-glucarate hydro-lyase (decarboxylating) (EC 4.2.1.41), encoded by nfa:NFA_35040.
- D-Glucarate <=> 2-Dehydro-3-deoxy-D-glucarate + H2O in the cytosol. D-glucarate hydro-lyase (EC 4.2.1.40), encoded by nfa:NFA_35070.
- L-Galactose + NAD <=> L-Galactono-1,4-lactone + NADH + H+ in the cytosol. L-Galactose:Nad+ 1-Oxidoreductase (EC 1.1.1.122, 1.1.1.316), encoded by bri:FDF13_08190.
- O2 + L-Gulonolactone => L-xylo-Hexulonolactone + H2O2 in the cytosol. L-Gulono-1,4-Lactone:Oxygen 2-Oxidoreductase (EC 1.1.3.8), encoded by riv:Riv7116_6302.
- L-Ascorbate + H+ <=> L-xylo-Hexulonolactone in the cytosol. rxn00449 (EC 1.1.3.8), encoded by riv:Riv7116_6302.
- 2-Dehydro-3-deoxy-L-pentonate => H2O + 2,5-Dioxopentanoate in the cytosol. 2-Dehydro-3-deoxy-L-arabinonate hydro-lyase (EC 4.2.1.141, 4.2.1.43), encoded by abac:LuPra_02639.